AGORA2 Bifidobacterium breve ACS 071 V Sch8b: Pyrimidine catabolism
Organism: Bifidobacterium breve ACS 071 V Sch8b
13 reactions and 12 genes.

- dCMP + H2O + H+ <-> dUMP + Ammonium in the cytosol. DCMP Deaminase (EC 3.5.4.12), encoded by WP_047928387.1. Rhea 22927; KEGG R01663; MetaNetX MNXR97185.
- dUMP + H2O -> Deoxyuridine + phosphate in the cytosol. 5-Nucleotidase (dUMP) (EC 3.1.3.5, 3.1.3.89), encoded by HMPREF9228_RS02505. Rhea 29358; KEGG R02102; MetaNetX MNXR102028.
- dCTP + 2 H2O -> dUMP + Ammonium + Diphosphate in the cytosol. dCTP aminohydrolase (dUMP-forming), encoded by HMPREF9228_RS04690 or WP_014483808.1. MetaNetX MNXR93919.
- (S)-dihydroorotate + NAD+ -> H+ + NADH + Orotate in the cytosol. NAD dependent dihydoorotic acid dehydrogenase, encoded by 866777.3.867_11.peg or 866777.3.868_10.peg.
- dUTP + H2O -> dUMP + H+ + Diphosphate in the cytosol. DUTP Diphosphatase (EC 3.6.1.-, 3.6.1.23, 3.6.1.9), encoded by (HMPREF9228_RS03455 or WP_014483666.1 or WP_003828336.1) or HMPREF9228_RS04115. Rhea 10251; KEGG R02100; MetaNetX MNXR97822.
- H2O + UMP -> phosphate + Uridine in the cytosol. 5-Nucleotidase (UMP) (EC 3.1.3.5), encoded by HMPREF9228_RS02505. Rhea 29362; KEGG R00963; MetaNetX MNXR102032.
- dCMP + H2O -> Deoxycytidine + phosphate in the cytosol. 5-Nucleotidase (dCMP) (EC 3.1.3.5, 3.1.3.89), encoded by HMPREF9228_RS02505. Rhea 29366; KEGG R01664; MetaNetX MNXR102033.
- Deoxycytidine + H2O + H+ -> Deoxyuridine + Ammonium in the cytosol. Deoxycytidine Deaminase (EC 3.5.4.5), encoded by (WP_014483808.1 or HMPREF9228_RS04690) or HMPREF9228_RS05345. Rhea 13436; KEGG R02485; MetaNetX MNXR97207.
- CMP + H2O -> Cytidine + phosphate in the cytosol. 5-Nucleotidase (CMP) (EC 3.1.3.5, 3.1.3.91), encoded by HMPREF9228_RS02505. Rhea 29370; KEGG R00511; MetaNetX MNXR102034.
- Cytidine + H2O + H+ -> Ammonium + Uridine in the cytosol. Cytidine Deaminase (EC 3.5.4.5), encoded by (HMPREF9228_RS04690 or WP_014483808.1) or HMPREF9228_RS05345. Rhea 16072; KEGG R01878; MetaNetX MNXR97039.
- dTMP + H2O -> phosphate + Thymidine in the cytosol. 5-Nucleotidase (dTMP) (EC 3.1.3.35, 3.1.3.5, 3.1.3.89), encoded by HMPREF9228_RS02505. Rhea 11083; KEGG R01569; MetaNetX MNXR102035.
- 5,6-dihydrouracil + NAD+ -> H+ + NADH + uracil in the cytosol. 5, 6-Dihydrouracil:NAD+ Oxidoreductase (EC 1.3.1.1), encoded by WP_014483629.1. MetaNetX MNXR5810.
- H+ + NADH + Thymine -> 5,6-dihydrothymine + NAD+ in the cytosol. 5, 6-Dihydrothymine:NAD+ Oxidoreductase (EC 1.3.1.1), encoded by WP_014483629.1. KEGG R01414; MetaNetX MNXR105323.

Genes: HMPREF9228_RS04690, WP_014483808.1, HMPREF9228_RS05345, WP_047928387.1, 866777.3.867_11.peg, 866777.3.868_10.peg, HMPREF9228_RS03455, WP_014483666.1, WP_003828336.1, HMPREF9228_RS04115, HMPREF9228_RS02505, WP_014483629.1